mRNA surveillance pathway - Nicrophorus vespilloides (burying beetle)
KEGG pathway nvl03015
Organism: Nicrophorus vespilloides (burying beetle) (Eukaryotes > Animals > Insects > Coleoptera)
The steps and any description are KEGG's general ones. This genome's genes are matched to them by orthology.
Class: Genetic Information Processing > Translation

[Interactions and regulation (reference wiring, genes placed by orthology)]
* Cbp80 binds Cbp20/108565708 [NCBP2] and Upf1.
* Cpsf5 binds Cpsf6.
* cbc binds Pcf11.
* The complex of Fip1 + Cpsf73 + CPSF2 + CPSF1 + Clp binds the complex of Wdr33/108557305 [PFS2] + Wdr82 + PpD6/108564161 [PPP1C]/108568542 [PPP1C] + Ssu72.
* 108559648 [NXF]/108568803 [NXF] binds Nxt1.
* Sym binds the complex of CstF50 + 108557463 [CSTF2]/108562277 [CSTF2] + su(f).
* Rbp6/msi/Hrb27C binds pAbp/108562950 [PABPC]/108569548 [PABPC].
* eRF1 binds the complex of Upf1 + Upf2 + Upf3.
* The complex of Upf1 + Upf2 + Upf3 binds 108568773 [ERF3].
* 108568773 [ERF3] binds pAbp/108562950 [PABPC]/108569548 [PABPC].
* nonC binds mts group (mts, tws, wdb, Pp2A-29B, 108556896 [PPP2R3], 108563485 [PPP2R3], 108556775 [PPP2R5]) and 108563201 [SMG7].
* nonC activates Upf1 by phosphorylation and binding.
* 108563201 [SMG7] binds Smg5 and Upf1.
* Smg5 binds Upf1.
* mts group binds Smg5 and Smg6.
* Smg6 binds Upf1.
* HBS1 binds 108568650 [PELO].

[Genes]
* Cbp80 (108560101): nuclear cap-binding protein subunit 1 [K12882]
* 108565708: nuclear cap-binding protein subunit 2-like [K12883]
* Cbp20 (108567130): nuclear cap-binding protein subunit 2 [K12883]
* Upf3 (108565777): regulator of nonsense transcripts 3A [K14328]
* tsu (108556740): RNA-binding protein 8A [K12876]
* 108569902: RNA-binding protein 8A-like [K12876]
* mago (108566857): protein mago nashi [K12877]
* 108558796: uncharacterized protein LOC108558796 [K14323]
* 108569617: protein CASC3-like [K14323]
* 108562452: eukaryotic initiation factor 4A-III [K13025; EC 5.6.2.7]
* Bin1 (108559875): histone deacetylase complex subunit SAP18 [K14324]
* Pnn (108564335): pinin isoform X1 [K13114]
* Acn (108563869): apoptotic chromatin condensation inducer in the nucleus [K12875]
* RnpS1 (108563310): RNA-binding protein with serine-rich domain 1 [K14325]
* 108559653: aly/REF export factor 2-like [K12881]
* 108559815: THO complex subunit 4-like [K12881]
* 108561296: THO complex subunit 4-A-like [K12881]
* Ref1 (108568688): THO complex subunit 4 [K12881]
* Dbp80 (108568280): DEAD-box helicase Dbp80 [K18655; EC 5.6.2.7]
* 108566253: nucleoporin GLE1 [K18723]
* 108559648: uncharacterized protein LOC108559648 isoform X1 [K14284]
* 108568803: nuclear RNA export factor 1 [K14284]
* Nxt1 (108563768): NTF2-related export protein [K14285]
* Hel25E (108566004): ATP-dependent RNA helicase WM6 [K12812; EC 5.6.2.7]
* Pym (108561282): partner of Y14 and mago [K14294]
* Srrm1 (108563520): serine/arginine repetitive matrix protein 1 [K13171]
* Rnmt (108561860): mRNA cap guanine-N7 methyltransferase [K00565; EC 2.1.1.56]
* caz (108560360): RNA-binding protein cabeza isoform X1 [K13098]
* 108563162: TAR DNA-binding protein 43-like isoform X1 [K23600]
* 108557051: nucleolin-like [K14396]
* 108557558: putative RNA-binding protein EEED8.4 [K14396]
* 108558628: polyadenylate-binding protein 2-like isoform X1 [K14396]
* 108562951: RNA-binding protein SGN1-like [K14396]
* 108563189: polyadenylate-binding protein 2-like [K14396]
* 108563192: polyadenylate-binding protein 2-B-like [K14396]
* 108563193: polyadenylate-binding protein 2-like [K14396]
* 108565458: polyadenylate-binding protein 2-like [K14396]
* 108566837: polyadenylate-binding protein 2-B-like [K14396]
* 108566838: polyadenylate-binding protein 2-B-like [K14396]
* 108566843: polyadenylate-binding protein 2-B-like [K14396]
* 108566879: polyadenylate-binding protein 2-A-like [K14396]
* 108566880: polyadenylate-binding protein 2-like [K14396]
* 108566924: polyadenylate-binding protein 2-like [K14396]
* 108566936: polyadenylate-binding protein 2-like [K14396]
* 108566939: polyadenylate-binding protein 2-like isoform X1 [K14396]
* Cpsf5 (108563001): cleavage and polyadenylation specificity factor subunit 5 [K14397]
* Cpsf6 (108559368): cleavage and polyadenylation specificity factor subunit CG7185 isoform X1 [K14398]
* hrg (108560332): poly(A) polymerase type 3 [K14376; EC 2.7.7.19]
* cbc (108561836): protein CLP1 homolog [K14399; EC 2.7.1.78]
* Pcf11 (108567653): uncharacterized protein LOC108567653 isoform X1 [K14400]
* CPSF1 (108568341): cleavage and polyadenylation specificity factor subunit 1 isoform X1 [K14401]
* CPSF2 (108557251): probable cleavage and polyadenylation specificity factor subunit 2 [K14402]
* Cpsf73 (108566329): cleavage and polyadenylation specificity factor 73 [K14403; EC 3.1.27.-]
* Clp (108563957): cleavage and polyadenylation specificity factor subunit 4 [K14404]
* Fip1 (108563563): pre-mRNA 3'-end-processing factor FIP1 isoform X1 [K14405]
* 108557305: LOW QUALITY PROTEIN: pre-mRNA 3' end processing protein WDR33-like [K15542]
* Wdr33 (108560117): pre-mRNA 3' end processing protein WDR33 isoform X1 [K15542]
* Wdr82 (108568002): WD repeat-containing protein 82 [K14962]
* 108564161: serine/threonine-protein phosphatase PP1-gamma catalytic subunit B-like [K06269; EC 3.1.3.16]
* PpD6 (108567343): serine/threonine-protein phosphatase PP1-beta catalytic subunit isoform X1 [K06269; EC 3.1.3.16]
* 108568542: serine/threonine-protein phosphatase alpha-2 isoform [K06269; EC 3.1.3.16]
* Ssu72 (108558622): RNA polymerase II subunit [K15544; EC 3.1.3.16]
* CstF50 (108558837): cleavage stimulation factor subunit 1 [K14406]
* 108557463: cleavage stimulation factor subunit 2 tau variant-like [K14407]
* 108562277: cleavage stimulation factor subunit 2 tau variant-like [K14407]
* su(f) (108561121): protein suppressor of forked [K14408]
* Sym (108562934): symplekin [K06100]
* Rbp6 (108559188): RNA-binding protein Musashi homolog Rbp6 isoform X1 [K14411]
* msi (108560386): RNA-binding protein Musashi homolog 2 isoform X1 [K14411]
* Hrb27C (108566824): heterogeneous nuclear ribonucleoprotein 27C isoform X1 [K14411]
* pAbp (108557681): polyadenylate-binding protein 4-like isoform X1 [K13126]
* 108562950: polyadenylate-binding protein-like [K13126]
* 108569548: polyadenylate-binding protein 4-like [K13126]
* eRF1 (108567422): eukaryotic peptide chain release factor subunit 1 isoform X1 [K03265]
* 108568773: eukaryotic peptide chain release factor GTP-binding subunit ERF3A-like [K03267]
* Upf1 (108562274): regulator of nonsense transcripts 1 homolog [K14326; EC 5.6.2.5, 5.6.2.3]
* Upf2 (108563710): regulator of nonsense transcripts 2 [K14327]
* nonC (108566488): serine/threonine-protein kinase SMG1 [K08873; EC 2.7.11.1]
* 108563201: protein SMG7-like [K14409]
* Smg5 (108563702): protein SMG5 [K11125]
* Smg6 (108558292): telomerase-binding protein EST1A isoform X1 [K11124; EC 3.1.-.-]
* mts (108568419): serine/threonine-protein phosphatase 2A catalytic subunit alpha isoform [K04382; EC 3.1.3.16]
* 108558853: serine/threonine-protein phosphatase 2A 65 kDa regulatory subunit
* Pp2A-29B (108559907): serine/threonine-protein phosphatase PP2A 65 kDa regulatory subunit isoform X1 [K03456]
* tws (108557542): serine/threonine-protein phosphatase 2A 55 kDa regulatory subunit [K04354]
* 108556896: serine/threonine-protein phosphatase 2A regulatory subunit B'' subunit beta-like isoform X1 [K11583]
* 108563485: serine/threonine-protein phosphatase 2A regulatory subunit B'' subunit gamma-like [K11583]
* 108556775: serine/threonine-protein phosphatase 2A 56 kDa regulatory subunit gamma isoform-like isoform X1 [K11584]
* wdb (108564948): serine/threonine-protein phosphatase 2A 56 kDa regulatory subunit epsilon isoform [K11584]
* HBS1 (108568360): HBS1-like protein isoform X1 [K14416]
* 108568650: protein pelota [K06965]
